3-deoxy-D-manno-octulosonate biosynthesis in Pseudoxanthomonas broegbernensis

Class: Carbohydrate biosynthesis. Proteins placed by automatic annotation (unreviewed entries).

Sub-pathway: 3-deoxy-D-manno-octulosonate from D-ribulose 5-phosphate
Step 2 of 3: 3-deoxy-8-phosphooctulonate synthase (EC 2.5.1.55). Genes: kdsA (B1992_09615, A0A7V8GM65)
  D-arabinose 5-phosphate + phosphoenolpyruvate + H2O = 3-deoxy-alpha-D-manno-2-octulosonate-8-phosphate + phosphate [RHEA:14053]
